Pathway: Vitamin B6 metabolism - Rhizobium sophoriradicis CC511
KEGG pathway rsop00750
Organism: Rhizobium sophoriradicis CC511 (Prokaryotes > Bacteria > Alphaproteobacteria > Hyphomicrobiales)
The steps and any description are KEGG's general ones. This genome's genes are matched to them by orthology.
Only part of this genome's gene assignments is listed here.
Class: Metabolism > Metabolism of cofactors and vitamins

Reactions
* 2-Oxo-3-hydroxy-4-phosphobutanoate <=> O-Phospho-4-hydroxy-L-threonine. O-Phospho-4-hydroxy-L-threonine + 2-Oxoglutarate <=> 2-Oxo-3-hydroxy-4-phosphobutanoate + L-Glutamate (R05085, EC 2.6.1.52). Catalysed by phosphoserine aminotransferase: N2597_16615.
* O-Phospho-4-hydroxy-L-threonine => 2-Amino-3-oxo-4-phosphonooxybutyrate. O-Phospho-4-hydroxy-L-threonine + NAD+ <=> 2-Amino-3-oxo-4-phosphonooxybutyrate + NADH + H+ (R05681, EC 1.1.1.262). Catalysed by 4-hydroxythreonine-4-phosphate dehydrogenase: pdxA (N2597_05670), pdxA (N2597_26985).
* 2-Amino-3-oxo-4-phosphonooxybutyrate => 3-Amino-2-oxopropyl phosphate. 2-Amino-3-oxo-4-phosphonooxybutyrate <=> 3-Amino-2-oxopropyl phosphate + CO2 (R07406, EC 1.1.1.262). Catalysed by 4-hydroxythreonine-4-phosphate dehydrogenase: pdxA.
